Nitrogen metabolism - Aquisphaera giovannonii
KEGG pathway agv00910
Organism: Aquisphaera giovannonii (Prokaryotes > Bacteria > Planctomycetota > Aquisphaera)
Derived from the reference map by orthology, which does not show that the pathway is active here.
Class: Metabolism > Energy metabolism

Reactions
  Hydroxylamine => Nitrite. Hydroxylamine + H2O + 4 Ferricytochrome c <=> Nitrite + 4 Ferrocytochrome c + 5 H+ (R10164, EC 1.7.2.6). Catalysed by hydroxylamine dehydrogenase: hao1 (OJF2_56510).
  Nitric oxide => Nitrous oxide. 2 Nitric oxide + 2 Ferrocytochrome c + 2 H+ <=> Nitrous oxide + 2 Ferricytochrome c + H2O (R00294, EC 1.7.2.5). Catalysed by nitric oxide reductase subunit B: norB (OJF2_27890).
  Ammonia => L-Glutamine. ATP + L-Glutamate + Ammonia <=> ADP + Orthophosphate + L-Glutamine (R00253, EC 6.3.1.2). Catalysed by glutamine synthetase: glnA_1 (OJF2_20380), glnA_2 (OJF2_25700).
  L-Glutamine => L-Glutamate. 2 L-Glutamate + 2 Oxidized ferredoxin <=> L-Glutamine + 2-Oxoglutarate + 2 Reduced ferredoxin + 2 H+ (R00021, EC 1.4.7.1). Catalysed by glutamate synthase (ferredoxin): gltB_1 (OJF2_06030), gltB_3 (OJF2_25570).
  L-Glutamate <=> Ammonia. L-Glutamate + NAD+ + H2O <=> 2-Oxoglutarate + Ammonia + NADH + H+ (R00243, EC 1.4.1.3). Catalysed by glutamate dehydrogenase (NAD(P)+): gdhA (OJF2_61520).
  L-Glutamate <=> Ammonia. L-Glutamate + NADP+ + H2O <=> 2-Oxoglutarate + Ammonia + NADPH + H+ (R00248, EC 1.4.1.13, 1.4.1.3). Catalysed by glutamate dehydrogenase (NAD(P)+): gdhA; glutamate synthase (NADPH) small chain: gltB_2 (OJF2_06040), gltB_4 (OJF2_25580), gltD (OJF2_60510).
  L-Glutamine => L-Glutamate. 2 L-Glutamate + NADP+ <=> L-Glutamine + 2-Oxoglutarate + NADPH + H+ (R00114, EC 1.4.1.13). Catalysed by glutamate synthase (NADPH) small chain: gltB_2, gltB_4, gltD.
  CO2 => HCO3-. HCO3- + H+ <=> CO2 + H2O (R10092, EC 4.2.1.1). Catalysed by carbonic anhydrase: cynT (OJF2_17350); carbonic anhydrase: dapH (OJF2_18090).
  Hydroxylamine => Ammonia. Ammonia + NAD+ + H2O <=> Hydroxylamine + NADH + H+ (R00143, EC 1.7.99.1). Catalysed by hydroxylamine reductase: hcp (OJF2_00490).
  2-Nitropropane => Nitrite. Ethylnitronate + Oxygen + Reduced FMN <=> Acetaldehyde + Nitrite + FMN + H2O (R00025, EC 1.13.12.16). Catalysed by nitronate monooxygenase: OJF2_20970, OJF2_33830.
